MapMan bin: Polyamine metabolism > polyamine degradation > FAD-dependent polyamine oxidase activities > cytosolic polyamine oxidase (PAO1)
Species: Gossypium hirsutum
Database: MapMan bin assignment (PLAZA 5.0)
Identifier: 8.5.2.1
Parent bin: Polyamine metabolism > polyamine degradation > FAD-dependent polyamine oxidase activities

Genes assigned to this bin (4):
Gohir.D08G163900 Gohir.A08G143000 Gohir.A08G055400 Gohir.D08G064700
